L-valine biosynthesis in Marinobacter similis

Class: Amino-acid biosynthesis. Proteins placed by automatic annotation (unreviewed entries).

Sub-pathway: L-valine from pyruvate
Step 1 of 4: acetolactate synthase (EC 2.2.1.6). Genes: AU14_10450 (W5YIK8), AU14_14210 (W5YJD0), AU14_14215 (W5YS75)
  2 pyruvate + H(+) = (2S)-2-acetolactate + CO2 [RHEA:25249]
Step 4 of 4: branched-chain-amino-acid transaminase (EC 2.6.1.42). Genes: ilvE (AU14_13675, W5YK79)
  L-isoleucine + 2-oxoglutarate = (S)-3-methyl-2-oxopentanoate + L-glutamate [RHEA:24801]
  L-leucine + 2-oxoglutarate = 4-methyl-2-oxopentanoate + L-glutamate [RHEA:18321]
  L-valine + 2-oxoglutarate = 3-methyl-2-oxobutanoate + L-glutamate [RHEA:24813]
